A KEGG organism pathway
Organism: Vibrio astriarenae (Prokaryotes > Bacteria > other Gammaproteobacteria > Vibrio)
The steps and any description are KEGG's general ones. This genome's genes are matched to them by orthology.

Reaction sequence 1:
1) L-Aspartate => 4-Phospho-L-aspartate. ATP + L-Aspartate <=> ADP + 4-Phospho-L-aspartate (R00480, EC 2.7.2.4). Catalysed by aspartate kinase: GT360_12305, lysC (GT360_12735); bifunctional aspartokinase / homoserine dehydrogenase 1: thrA (GT360_11695); bifunctional aspartokinase / homoserine dehydrogenase 2: GT360_00520.
2) 4-Phospho-L-aspartate => L-Aspartate 4-semialdehyde. L-Aspartate 4-semialdehyde + Orthophosphate + NADP+ <=> 4-Phospho-L-aspartate + NADPH + H+ (R02291, EC 1.2.1.11). Catalysed by aspartate-semialdehyde dehydrogenase: GT360_04540, asd (GT360_10050).
3) L-Aspartate 4-semialdehyde <=> L-Homoserine. L-Homoserine + NAD+ <=> L-Aspartate 4-semialdehyde + NADH + H+ (R01773, EC 1.1.1.3). Catalysed by bifunctional aspartokinase / homoserine dehydrogenase 1: thrA; bifunctional aspartokinase / homoserine dehydrogenase 2: GT360_00520. Alternatively: L-Homoserine + NADP+ <=> L-Aspartate 4-semialdehyde + NADPH + H+ (R01775, EC 1.1.1.3). Catalysed by bifunctional aspartokinase / homoserine dehydrogenase 1: thrA; bifunctional aspartokinase / homoserine dehydrogenase 2: GT360_00520.
4) L-Homoserine => O-Phospho-L-homoserine. ATP + L-Homoserine <=> ADP + O-Phospho-L-homoserine (R01771, EC 2.7.1.39). Catalysed by homoserine kinase: thrB (GT360_11690).
5) O-Phospho-L-homoserine => L-Threonine. O-Phospho-L-homoserine + H2O <=> L-Threonine + Orthophosphate (R01466, EC 4.2.3.1). Catalysed by threonine synthase: thrC (GT360_11685).

Reaction sequence 2:
1) 3-Phospho-D-glycerate <=> 3-Phosphonooxypyruvate. 3-Phospho-D-glycerate + NAD+ <=> 3-Phosphonooxypyruvate + NADH + H+ (R01513, EC 1.1.1.95). Catalysed by D-3-phosphoglycerate dehydrogenase / 2-oxoglutarate reductase: serA (GT360_02485).
2) 3-Phosphonooxypyruvate <=> O-Phospho-L-serine. O-Phospho-L-serine + 2-Oxoglutarate <=> 3-Phosphonooxypyruvate + L-Glutamate (R04173, EC 2.6.1.52). Catalysed by phosphoserine aminotransferase: serC (GT360_09185).
3) O-Phospho-L-serine => L-Serine. O-Phospho-L-serine + H2O <=> L-Serine + Orthophosphate (R00582, EC 3.1.3.3). Catalysed by phosphoserine phosphatase: GT360_11435.

Reaction sequence 3:
1) Glycine + Lipoylprotein <=> [Protein]-S8-aminomethyldihydrolipoyllysine + CO2 (R03425, EC 1.4.4.2). Catalysed by glycine cleavage system P protein (glycine dehydrogenase): gcvP (GT360_21670).
2) [Protein]-S8-aminomethyldihydrolipoyllysine + Tetrahydrofolate <=> Dihydrolipoylprotein + 5,10-Methylenetetrahydrofolate + Ammonia (R04125, EC 2.1.2.10). Catalysed by glycine cleavage system T protein (aminomethyltransferase): gcvT (GT360_21685).
3) Dihydrolipoylprotein => Lipoylprotein. Dihydrolipoylprotein + NAD+ <=> Lipoylprotein + NADH + H+ (R03815, EC 1.8.1.4). Catalysed by dihydrolipoyl dehydrogenase: lpdA (GT360_12095).
4) From the substrate of step 2: Glycine + Tetrahydrofolate => Ammonia + 5,10-Methylenetetrahydrofolate. Glycine + Tetrahydrofolate + NAD+ <=> 5,10-Methylenetetrahydrofolate + Ammonia + CO2 + NADH + H+ (R01221, EC 1.4.1.27). Catalysed by glycine cleavage system P protein (glycine dehydrogenase): gcvP; dihydrolipoyl dehydrogenase: lpdA; glycine cleavage system T protein (aminomethyltransferase): gcvT; glycine cleavage system H protein: gcvH (GT360_21675).

Further reactions:
* L-Aspartate 4-semialdehyde => L-2,4-Diaminobutanoate. L-Glutamate + L-Aspartate 4-semialdehyde <=> 2-Oxoglutarate + L-2,4-Diaminobutanoate (R06977, EC 2.6.1.76). Catalysed by diaminobutyrate-2-oxoglutarate transaminase: GT360_07760.
* Glycine <=> L-Serine. 5,10-Methylenetetrahydrofolate + Glycine + H2O <=> Tetrahydrofolate + L-Serine (R00945, EC 2.1.2.1). Catalysed by glycine hydroxymethyltransferase: GT360_03900.
* L-Serine => Pyruvate. L-Serine <=> Pyruvate + Ammonia (R00220, EC 4.3.1.17, 4.3.1.19). Catalysed by L-serine dehydratase: GT360_05310, GT360_16375; threonine dehydratase: ilvA (GT360_00260).
* Betaine aldehyde => Betaine. Betaine aldehyde + NAD+ + H2O <=> Betaine + NADH + 2 H+ (R02565, EC 1.2.1.8). Catalysed by betaine-aldehyde dehydrogenase: GT360_08090.
* Betaine aldehyde => Betaine. Betaine aldehyde + NADP+ + H2O <=> Betaine + NADPH + 2 H+ (R02566, EC 1.2.1.8). Catalysed by betaine-aldehyde dehydrogenase: GT360_08090.
* L-Threonine <=> Glycine. L-Threonine <=> Glycine + Acetaldehyde (R00751, EC 4.1.2.48). Catalysed by threonine aldolase: ltaE (GT360_16730).
* Glycine <=> L-2-Amino-3-oxobutanoic acid. Acetyl-CoA + Glycine <=> CoA + L-2-Amino-3-oxobutanoic acid (R00371, EC 2.3.1.29). Catalysed by glycine C-acetyltransferase: GT360_19345.
* Glycine <=> Glyoxylate. Glycine + 2-Oxoglutarate <=> Glyoxylate + L-Glutamate (R00372, EC 2.6.1.44). Catalysed by alanine-glyoxylate transaminase / serine-glyoxylate transaminase / serine-pyruvate transaminase: GT360_12730.
* Glycine <=> L-Allothreonine. L-Allothreonine <=> Glycine + Acetaldehyde (R06171, EC 4.1.2.48). Catalysed by threonine aldolase: ltaE.
* L-Threonine => 2-Oxobutanoate. L-Threonine <=> 2-Oxobutanoate + Ammonia (R00996, EC 4.3.1.19). Catalysed by threonine dehydratase: ilvA.
* L-Threonine => L-2-Amino-3-oxobutanoic acid. L-Threonine + NAD+ <=> L-2-Amino-3-oxobutanoic acid + NADH + H+ (R01465, EC 1.1.1.103). Catalysed by threonine 3-dehydrogenase: GT360_19340.
* L-Serine <=> Hydroxypyruvate. L-Serine + Pyruvate <=> Hydroxypyruvate + L-Alanine (R00585, EC 2.6.1.51). Catalysed by alanine-glyoxylate transaminase / serine-glyoxylate transaminase / serine-pyruvate transaminase: GT360_12730.
* L-Serine <=> Glycine. L-Serine + Glyoxylate <=> Hydroxypyruvate + Glycine (R00588, EC 2.6.1.45). Catalysed by alanine-glyoxylate transaminase / serine-glyoxylate transaminase / serine-pyruvate transaminase: GT360_12730.
* L-Serine <=> D-Serine (R00589, EC 5.1.1.10). Catalysed by amino-acid racemase: GT360_09140.
* L-Serine => Phosphatidylserine. CDP-diacylglycerol + L-Serine <=> CMP + Phosphatidylserine (R01800, EC 2.7.8.8). Catalysed by CDP-diacylglycerol---serine O-phosphatidyltransferase: pssA (GT360_13330).
* L-Serine => L-Tryptophan. L-Serine + Indoleglycerol phosphate <=> L-Tryptophan + D-Glyceraldehyde 3-phosphate + H2O (R02722, EC 4.2.1.20). Catalysed by tryptophan synthase alpha chain: trpA (GT360_05595); tryptophan synthase beta chain: trpB (GT360_05600).
* D-Glycerate <=> Hydroxypyruvate. D-Glycerate + NAD+ <=> Hydroxypyruvate + NADH + H+ (R01388, EC 1.1.1.29). Catalysed by glycerate dehydrogenase: GT360_02365, GT360_10425.
* D-Glycerate => 2-Phospho-D-glycerate. D-Glycerate + ATP <=> 2-Phospho-D-glycerate + ADP (R08572, EC 2.7.1.165). Catalysed by glycerate 2-kinase: GT360_11980.
* 2-Phospho-D-glycerate <=> 3-Phospho-D-glycerate (R01518, EC 5.4.2.12). Catalysed by 2,3-bisphosphoglycerate-independent phosphoglycerate mutase: gpmM (GT360_13110).

This pathway is Glycine, serine and threonine metabolism - Vibrio astriarenae.
KEGG pathway vas00260
Class: Metabolism > Amino acid metabolism

Serine is derived from 3-phospho-D-glycerate, an intermediate of glycolysis, and glycine is derived from serine. Threonine is an essential amino acid, which animals cannot synthesize. In bacteria and plants, threonine is derived from aspartate.

Modules complete in this genome:
* Serine biosynthesis, glycerate-3P => serine (M00020)
* Threonine biosynthesis, aspartate => homoserine => threonine (M00018)
* Glycine cleavage system (M00621)
